A KEGG organism pathway
Organism: Limosilactobacillus panis (Prokaryotes > Bacteria > Bacilli > Limosilactobacillus)
Genes are placed on KEGG's reference pathway by orthology. The organism may not use every step.

[Genes]
mutS (KZE55_03605): DNA mismatch repair protein MutS [K03555]
KZE55_03675: endonuclease MutS2 [K07456]
mutL (KZE55_03610): DNA mismatch repair endonuclease MutL [K03572]
pcrA (KZE55_07555): DNA helicase PcrA [K03657; EC 5.6.2.4]
KZE55_08590: AAA family ATPase [K03657; EC 5.6.2.4]
KZE55_01690: AAA family ATPase [K03657; EC 5.6.2.4]
xseA (KZE55_06460): exodeoxyribonuclease VII large subunit [K03601; EC 3.1.11.6]
KZE55_06455: exodeoxyribonuclease VII small subunit [K03602; EC 3.1.11.6]
recJ (KZE55_04350): single-stranded-DNA-specific exonuclease RecJ [K07462; EC 3.1.-.-]
ssb (KZE55_00040): single-stranded DNA-binding protein [K03111]
dnaE (KZE55_04990): DNA polymerase III subunit alpha [K02337; EC 2.7.7.7]
KZE55_04450: PolC-type DNA polymerase III [K03763; EC 2.7.7.7]
dnaN (KZE55_00010): DNA polymerase III subunit beta [K02338; EC 2.7.7.7]
dnaX (KZE55_02560): DNA polymerase III subunit gamma/tau [K02343; EC 2.7.7.7]
holA (KZE55_04275): DNA polymerase III subunit delta [K02340; EC 2.7.7.7]
holB (KZE55_02590): DNA polymerase III subunit delta' [K02341; EC 2.7.7.7]
KZE55_02920: 3'-5' exonuclease [K02342; EC 2.7.7.7]
ligA (KZE55_07550): NAD-dependent DNA ligase LigA [K01972; EC 6.5.1.2]

The pathway described above: Mismatch repair - Limosilactobacillus panis
KEGG pathway lpas03430
Class: Genetic Information Processing > Replication and repair
